Pathway: Novobiocin biosynthesis - Myxococcus faecalis
KEGG pathway mfae00401
Organism: Myxococcus faecalis (Prokaryotes > Bacteria > Myxococcota > Myxococcus)
The steps and any description are KEGG's general ones. This genome's genes are matched to them by orthology.
Only part of this genome's gene assignments is listed here.
Class: Metabolism > Biosynthesis of other secondary metabolites

Reactions
  L-Tyrosine <=> 3-(4-Hydroxyphenyl)pyruvate. L-Tyrosine + 2-Oxoglutarate <=> 3-(4-Hydroxyphenyl)pyruvate + L-Glutamate (R00734, EC 2.6.1.1). Catalysed by aspartate aminotransferase: VZP55_02205, VZP55_08015.
